Gut microbiome atlas model msp_0587: Valine, leucine and isoleucine degradation
Organism: unclassified Fusobacterium (metagenomic species pangenome msp_0587)
5 reactions.
The model file names no subsystems; reactions are grouped by the subsystem or pathway that their identifiers have in BiGG, VMH, KEGG or MetaCyc, so a group may be only a fragment of its pathway.

reaction | equation | compartment | EC | gene rule | PMID
rxn00806: L-Leucine:2-oxoglutarate aminotransferase | 2-Oxoglutarate + L-Leucine ⇌ L-Glutamate + 4MOP | cytosol | 2.6.1.42, 2.6.1.6, 2.6.1.67 | - | -
rxn00903: L-Valine:2-oxoglutarate aminotransferase | 2-Oxoglutarate + L-Valine ⇌ L-Glutamate + 3-Methyl-2-oxobutanoate | cytosol | 2.6.1.42, 2.6.1.6 | - | -
rxn01575: L-Isoleucine:2-oxoglutarate aminotransferase | 2-Oxoglutarate + L-Isoleucine ⇌ L-Glutamate + 3MOP | cytosol | 2.6.1.42 | - | -
rxn02729: (S)-Methylmalonate semialdehyde:NAD+ oxidoreductase | H2O + NAD + 3-Oxo-2-methylpropanoate → NADH + 2 H+ + Methylmalonate | cytosol | 1.2.1.3 | - | -
rxn02866: 3-Methylbutanoyl-CoA:(acceptor) 2,3-oxidoreductase | FADH2 + Dimethylacryloyl-CoA → FAD + Isovaleryl-CoA | cytosol | 1.3.99.3, 1.3.99.10 | - | -